A KEGG organism pathway
Organism: Mycobacteroides abscessus subsp. massiliense CCUG 48898 = JCM 15300 (Prokaryotes > Bacteria > Actinomycetota > Mycobacteroides)
Genes are placed on KEGG's reference pathway by orthology. The organism may not use every step.

Genes:
* MMASJCM_2623: anthranilate synthase, aminase component [K01657; EC 4.1.3.27]
* MMASJCM_0292: 2-keto-3-deoxy-D-arabino-heptulosonate-7-phosphate synthase II [K01626; EC 2.5.1.54]
* MMASJCM_2001: 2-keto-3-deoxy-D-arabino-heptulosonate-7-phosphate synthase II [K01626; EC 2.5.1.54]
* MMASJCM_0294: phenazine biosynthesis protein PhzD [K20261; EC 3.3.2.15]
* MMASJCM_0295: phenazine biosynthesis protein PhzE [K13063; EC 2.6.1.86]
* MMASJCM_3255: DNA-binding response regulator KdpE [K07667]
* MMASJCM_3753: glutamate decarboxylase [K01580; EC 4.1.1.15]
* MMASJCM_2602: branched-chain amino acid ABC transporter, amino acid-binding protein [K01999]
* MMASJCM_2601: high-affinity branched-chain amino acid transport system permease protein LivH [K01997]
* MMASJCM_2600: branched-chain amino acid transport system permease protein LivM [K01998]
* MMASJCM_2599: branched-chain amino acid transport ATP-binding protein LivG [K01995]
* MMASJCM_2598: branched-chain amino acid transport ATP-binding protein LivF [K01996]
* MMASJCM_1992: long-chain-fatty-acid--CoA ligase [K01897; EC 6.2.1.3]
* MMASJCM_0409: putative cAMP-binding protein [K10914]
* MMASJCM_2453: hypothetical protein [K10914]
* MMASJCM_2767: diaminohydroxyphosphoribosylaminopyrimidine deaminase [K11752; EC 3.5.4.26, 1.1.1.193]
* MMASJCM_0419: periplasmic oligopeptide-binding protein OppA [K15580]
* MMASJCM_0420: dipeptide transport system permease protein DppB [K15581]
* MMASJCM_0421: dipeptide transport system permease protein DppC [K15582]
* MMASJCM_0422: dipeptide transport ATP-binding protein DppD [K10823]
* MMASJCM_0709: probable solute-binding protein [K02035]
* MMASJCM_2837: oligopeptide ABC transporter [K02035]
* MMASJCM_0710: oligopeptide transport system permease protein [K02033]
* MMASJCM_0711: oligopeptide transport system permease protein [K02034]
* MMASJCM_0712: dipeptide transport ATP-binding protein [K02031]
* MMASJCM_4947: putative inner membrane protein translocase [K03217]
* MMASJCM_3912: preprotein translocase subunit SecE [K03073]
* MMASJCM_2733: preprotein translocase subunit [K03075]
* MMASJCM_3799: preprotein translocase subunit SecY [K03076]
* MMASJCM_2840: preprotein translocase subunit YajC [K03210]
* MMASJCM_2337: putative cytoplasm protein [K03070; EC 7.4.2.8]
* MMASJCM_3575: hypothetical protein [K03070; EC 7.4.2.8]
* MMASJCM_3246: signal recognition particle receptor protein [K03110]
* MMASJCM_3242: hypothetical protein [K03106; EC 3.6.5.4]
* MMASJCM_0543: phospholipase

This pathway is Quorum sensing - Mycobacteroides abscessus subsp. massiliense CCUG 48898 = JCM 15300.
KEGG pathway mabl02024
Class: Cellular Processes > Cellular community - prokaryotes

Quorum sensing (QS) is a regulatory system that allows bacteria to share information about cell density and adjust gene expression accordingly. All QS bacteria produce and release chemical signal molecules called autoinducers (AIs) that increase in concentration as a function of cell density. The most commonly studied AIs belong to one of the following three categories: acylated homoserine lactones, also referred to as AI-1, used by Gram-negative bacteria; peptide signals, used by Gram-positive bacteria; and AI-2, used by both Gram-negative and Gram-positive bacteria. QS can be divided into at least 4 steps: production of AIs by the bacterial cell; release of AIs, either actively or passively, into the surrounding environment; recognition of AIs by specific receptors; and leading to changes in gene regulation once they exceed a threshold concentration. The processes controlled by QS include virulence, competence, conjugation, antibiotic production, motility, sporulation, and biofilm formation.
